Pyruvate fermentation in Xylanimonas oleitrophica

Class: Fermentation. Proteins placed by automatic annotation (unreviewed entries).

Sub-pathway: formate from pyruvate
Step 1 of 1: formate C-acetyltransferase (EC 2.3.1.54). Genes: DNL40_06880 (A0A2W5YGI0)
  formate + acetyl-CoA = pyruvate + CoA [RHEA:11844]
